Sphagnum jensenii (haplotype 2) (part 2 of 2)

Carbohydrate-active enzymes of this genome, by CAZy family (locus or protein name [GenBank protein]).
Taxonomy ID: 128206
Lineage: cellular organisms; Eukaryota; Viridiplantae; Streptophyta; Streptophytina; Embryophyta; Bryophyta; Sphagnophytina; Sphagnopsida; Sphagnales; Sphagnaceae; Sphagnum
Glycoside Hydrolases (GH) in 264 proteins; GlycosylTransferases (GT) in 397 proteins; Polysaccharide Lyases (PL) in 18 proteins; Carbohydrate Esterases (CE) in 34 proteins; Auxiliary Activitys (AA) in 63 proteins; Carbohydrate-Binding Modules (CBM) in 85 proteins

GT32
  CSSPJE1EN2_LOCUS18317 [CAK9876095.1]
  CSSPJE1EN2_LOCUS2698 [CAK9859703.1]
  CSSPJE1EN2_LOCUS3782 [CAK9860787.1]
GT33
  CSSPJE1EN2_LOCUS8134 [CAK9865139.1]
GT34
  CSSPJE1EN2_LOCUS8592 (fragment) [CAK9865597.1]
  CSSPJE1EN2_LOCUS11873 [CAK9869038.1]
  CSSPJE1EN2_LOCUS22339 (fragment) [CAK9880940.1]
  CSSPJE1EN2_LOCUS6065 (fragment) [CAK9863070.1]
  CSSPJE1EN2_LOCUS11582 [CAK9868623.1]
  CSSPJE1EN2_LOCUS16455 (fragment) [CAK9874014.1]
  CSSPJE1EN2_LOCUS11931 [CAK9869154.1]
  CSSPJE1EN2_LOCUS2509 (fragment) [CAK9859514.1]
  CSSPJE1EN2_LOCUS5514 [CAK9862519.1]
  CSSPJE1EN2_LOCUS16704 (fragment) [CAK9874263.1]
  CSSPJE1EN2_LOCUS6994 (fragment) [CAK9863999.1]
  CSSPJE1EN2_LOCUS15947 [CAK9873447.1]
  CSSPJE1EN2_LOCUS11806 [CAK9868904.1]
  CSSPJE1EN2_LOCUS5584 [CAK9862589.1]
  CSSPJE1EN2_LOCUS7568 [CAK9864573.1]
  CSSPJE1EN2_LOCUS12324 [CAK9869566.1]
  CSSPJE1EN2_LOCUS13164 (fragment) [CAK9870496.1]
  CSSPJE1EN2_LOCUS18989 [CAK9876947.1]
  CSSPJE1EN2_LOCUS5923 [CAK9862928.1]
  CSSPJE1EN2_LOCUS15838 [CAK9873268.1]
  CSSPJE1EN2_LOCUS16703 (fragment) [CAK9874262.1]
  CSSPJE1EN2_LOCUS2320 (fragment) [CAK9859325.1]
GT35
  CSSPJE1EN2_LOCUS13130 [CAK9870462.1]
  CSSPJE1EN2_LOCUS24049 [CAK9882798.1]
  CSSPJE1EN2_LOCUS3080 [CAK9860085.1]
GT37
  CSSPJE1EN2_LOCUS7361 [CAK9864366.1]
  CSSPJE1EN2_LOCUS4548 [CAK9861553.1]
  CSSPJE1EN2_LOCUS12633 [CAK9869896.1]
  CSSPJE1EN2_LOCUS19797 (fragment) [CAK9877972.1]
  CSSPJE1EN2_LOCUS17297 [CAK9875048.1]
  CSSPJE1EN2_LOCUS23713 [CAK9882424.1]
  CSSPJE1EN2_LOCUS7998 [CAK9865003.1]
  CSSPJE1EN2_LOCUS16916 [CAK9874620.1]
  CSSPJE1EN2_LOCUS16365 [CAK9873893.1]
  CSSPJE1EN2_LOCUS18737 [CAK9876695.1]
  CSSPJE1EN2_LOCUS4112 [CAK9861117.1]
  CSSPJE1EN2_LOCUS7387 [CAK9864392.1]
  CSSPJE1EN2_LOCUS5961 [CAK9862966.1]
  CSSPJE1EN2_LOCUS7386 [CAK9864391.1]
  CSSPJE1EN2_LOCUS8469 [CAK9865474.1]
  CSSPJE1EN2_LOCUS14049 [CAK9871381.1]
  CSSPJE1EN2_LOCUS5523 [CAK9862528.1]
  CSSPJE1EN2_LOCUS11622 [CAK9868663.1]
  CSSPJE1EN2_LOCUS14174 [CAK9871506.1]
  CSSPJE1EN2_LOCUS20187 (fragment) [CAK9878401.1]
  CSSPJE1EN2_LOCUS10826 [CAK9867831.1]
  CSSPJE1EN2_LOCUS16364 [CAK9873892.1]
  CSSPJE1EN2_LOCUS16358 [CAK9873886.1]
  CSSPJE1EN2_LOCUS23007 [CAK9881651.1]
  CSSPJE1EN2_LOCUS782 [CAK9857787.1]
GT41
  CSSPJE1EN2_LOCUS18589 [CAK9876401.1]
  CSSPJE1EN2_LOCUS13685 [CAK9871017.1]
  CSSPJE1EN2_LOCUS10270 [CAK9867275.1]
  CSSPJE1EN2_LOCUS740 [CAK9857745.1]
GT43
  CSSPJE1EN2_LOCUS12173 [CAK9869415.1]
  CSSPJE1EN2_LOCUS23928 [CAK9882677.1]
  CSSPJE1EN2_LOCUS16459 [CAK9874018.1]
  CSSPJE1EN2_LOCUS20993 [CAK9879459.1]
  CSSPJE1EN2_LOCUS2281 [CAK9859286.1]
  CSSPJE1EN2_LOCUS9372 [CAK9866377.1]
GT47
  CSSPJE1EN2_LOCUS17079 [CAK9874830.1]
  CSSPJE1EN2_LOCUS21581 (fragment) [CAK9880092.1]
  CSSPJE1EN2_LOCUS3126 [CAK9860131.1]
  CSSPJE1EN2_LOCUS19342 [CAK9877517.1]
  CSSPJE1EN2_LOCUS271 (fragment) [CAK9857276.1]
  CSSPJE1EN2_LOCUS5152 (fragment) [CAK9862157.1]
  CSSPJE1EN2_LOCUS17233 (fragment) [CAK9874984.1]
  CSSPJE1EN2_LOCUS22105 [CAK9880706.1]
  CSSPJE1EN2_LOCUS19841 [CAK9878016.1]
  CSSPJE1EN2_LOCUS19060 [CAK9877018.1]
  CSSPJE1EN2_LOCUS24444 (fragment) [CAK9883193.1]
  CSSPJE1EN2_LOCUS2794 [CAK9859799.1]
  CSSPJE1EN2_LOCUS6037 [CAK9863042.1]
  CSSPJE1EN2_LOCUS24492 [CAK9883241.1]
  CSSPJE1EN2_LOCUS20411 [CAK9878625.1]
  CSSPJE1EN2_LOCUS8456 [CAK9865461.1]
  CSSPJE1EN2_LOCUS5117 [CAK9862122.1]
  CSSPJE1EN2_LOCUS16048 (fragment) [CAK9873576.1]
  CSSPJE1EN2_LOCUS21710 [CAK9880221.1]
  CSSPJE1EN2_LOCUS11984 [CAK9869226.1]
  CSSPJE1EN2_LOCUS24229 [CAK9882978.1]
  CSSPJE1EN2_LOCUS19078 [CAK9877036.1]
  CSSPJE1EN2_LOCUS24297 (fragment) [CAK9883046.1]
  CSSPJE1EN2_LOCUS18899 [CAK9876857.1]
  CSSPJE1EN2_LOCUS5151 (fragment) [CAK9862156.1]
  CSSPJE1EN2_LOCUS11589 [CAK9868630.1]
  CSSPJE1EN2_LOCUS3703 (fragment) [CAK9860708.1]
  CSSPJE1EN2_LOCUS6015 [CAK9863020.1]
  CSSPJE1EN2_LOCUS15152 (fragment) [CAK9872582.1]
  CSSPJE1EN2_LOCUS14764 (fragment) [CAK9872167.1]
  CSSPJE1EN2_LOCUS262 [CAK9857267.1]
  CSSPJE1EN2_LOCUS7562 [CAK9864567.1]
  CSSPJE1EN2_LOCUS24626 [CAK9883375.1]
  CSSPJE1EN2_LOCUS13188 [CAK9870520.1]
  CSSPJE1EN2_LOCUS8738 [CAK9865743.1]
  CSSPJE1EN2_LOCUS23539 [CAK9882183.1]
  CSSPJE1EN2_LOCUS1844 [CAK9858849.1]
  CSSPJE1EN2_LOCUS5004 (fragment) [CAK9862009.1]
  CSSPJE1EN2_LOCUS1160 (fragment) [CAK9858165.1]
  CSSPJE1EN2_LOCUS9765 (fragment) [CAK9866770.1]
  CSSPJE1EN2_LOCUS21734 [CAK9880245.1]
  CSSPJE1EN2_LOCUS13355 [CAK9870687.1]
  CSSPJE1EN2_LOCUS2422 [CAK9859427.1]
  CSSPJE1EN2_LOCUS7208 [CAK9864213.1]
  CSSPJE1EN2_LOCUS6608 (fragment) [CAK9863613.1]
  CSSPJE1EN2_LOCUS11705 [CAK9868746.1]
  CSSPJE1EN2_LOCUS10095 [CAK9867100.1]
GT48
  CSSPJE1EN2_LOCUS6664 [CAK9863669.1]
  CSSPJE1EN2_LOCUS19514 [CAK9877689.1]
  CSSPJE1EN2_LOCUS21315 [CAK9879826.1]
  CSSPJE1EN2_LOCUS13934 (fragment) [CAK9871266.1]
  CSSPJE1EN2_LOCUS23652 [CAK9882303.1]
  CSSPJE1EN2_LOCUS15259 [CAK9872689.1]
  CSSPJE1EN2_LOCUS24219 [CAK9882968.1]
  CSSPJE1EN2_LOCUS19321 [CAK9877279.1]
GT50
  CSSPJE1EN2_LOCUS17236 [CAK9874987.1]
GT51
  CSSPJE1EN2_LOCUS21935 [CAK9880536.1]
GT57
  CSSPJE1EN2_LOCUS14144 [CAK9871476.1]
  CSSPJE1EN2_LOCUS15624 [CAK9873054.1]
  CSSPJE1EN2_LOCUS24126 [CAK9882875.1]
GT58
  CSSPJE1EN2_LOCUS19975 [CAK9878177.1]
GT59
  CSSPJE1EN2_LOCUS24147 [CAK9882896.1]
GT61
  CSSPJE1EN2_LOCUS1133 [CAK9858138.1]
  CSSPJE1EN2_LOCUS21412 [CAK9879923.1]
  CSSPJE1EN2_LOCUS17180 [CAK9874931.1]
  CSSPJE1EN2_LOCUS14157 [CAK9871489.1]
  CSSPJE1EN2_LOCUS14156 [CAK9871488.1]
  CSSPJE1EN2_LOCUS1278 [CAK9858283.1]
  CSSPJE1EN2_LOCUS8251 [CAK9865256.1]
  CSSPJE1EN2_LOCUS17178 (fragment) [CAK9874929.1]
GT64
  CSSPJE1EN2_LOCUS13638 [CAK9870970.1]
  CSSPJE1EN2_LOCUS20242 [CAK9878456.1]
  CSSPJE1EN2_LOCUS4945 [CAK9861950.1]
  CSSPJE1EN2_LOCUS1324 [CAK9858329.1]
GT64+GT8+GT8
  CSSPJE1EN2_LOCUS7231 (fragment) [CAK9864236.1]
GT66
  CSSPJE1EN2_LOCUS8476 [CAK9865481.1]
  CSSPJE1EN2_LOCUS14947 (fragment) [CAK9872350.1]
GT75
  CSSPJE1EN2_LOCUS20091 [CAK9878305.1]
  CSSPJE1EN2_LOCUS23771 [CAK9882520.1]
  CSSPJE1EN2_LOCUS3072 [CAK9860077.1]
  CSSPJE1EN2_LOCUS21067 [CAK9879554.1]
  CSSPJE1EN2_LOCUS5357 [CAK9862362.1]
  CSSPJE1EN2_LOCUS9605 [CAK9866610.1]
  CSSPJE1EN2_LOCUS2043 [CAK9859048.1]
GT76
  CSSPJE1EN2_LOCUS3683 [CAK9860688.1]
GT77
  CSSPJE1EN2_LOCUS6730 [CAK9863735.1]
  CSSPJE1EN2_LOCUS11494 [CAK9868535.1]
  CSSPJE1EN2_LOCUS16832 (fragment) [CAK9874452.1]
  CSSPJE1EN2_LOCUS13450 [CAK9870782.1]
  CSSPJE1EN2_LOCUS16350 (fragment) [CAK9873878.1]
  CSSPJE1EN2_LOCUS7403 [CAK9864408.1]
  CSSPJE1EN2_LOCUS2835 [CAK9859840.1]
  CSSPJE1EN2_LOCUS16362 (fragment) [CAK9873890.1]
  CSSPJE1EN2_LOCUS23939 [CAK9882688.1]
  CSSPJE1EN2_LOCUS5452 [CAK9862457.1]
  CSSPJE1EN2_LOCUS5028 [CAK9862033.1]
  CSSPJE1EN2_LOCUS16354 (fragment) [CAK9873882.1]
  CSSPJE1EN2_LOCUS6122 [CAK9863127.1]
GT78
  CSSPJE1EN2_LOCUS15572 [CAK9873002.1]
  CSSPJE1EN2_LOCUS5654 [CAK9862659.1]
GT95
  CSSPJE1EN2_LOCUS14419 [CAK9871822.1]
  CSSPJE1EN2_LOCUS1904 [CAK9858909.1]
GT96+GT96
  CSSPJE1EN2_LOCUS11636 [CAK9868677.1]
  CSSPJE1EN2_LOCUS10195 [CAK9867200.1]
GT106
  CSSPJE1EN2_LOCUS1811 [CAK9858816.1]
  CSSPJE1EN2_LOCUS23788 [CAK9882537.1]
  CSSPJE1EN2_LOCUS17067 [CAK9874818.1]
  CSSPJE1EN2_LOCUS14836 [CAK9872239.1]
  CSSPJE1EN2_LOCUS7996 [CAK9865001.1]
  CSSPJE1EN2_LOCUS16865 [CAK9874518.1]
  CSSPJE1EN2_LOCUS708 [CAK9857713.1]
  CSSPJE1EN2_LOCUS13344 [CAK9870676.1]
  CSSPJE1EN2_LOCUS23257 [CAK9881901.1]
  CSSPJE1EN2_LOCUS2266 [CAK9859271.1]
  CSSPJE1EN2_LOCUS7927 [CAK9864932.1]
  CSSPJE1EN2_LOCUS17295 [CAK9875046.1]
  CSSPJE1EN2_LOCUS15501 [CAK9872931.1]
  CSSPJE1EN2_LOCUS11738 [CAK9868779.1]
  CSSPJE1EN2_LOCUS21292 [CAK9879803.1]
  CSSPJE1EN2_LOCUS3066 [CAK9860071.1]
  CSSPJE1EN2_LOCUS87 [CAK9857092.1]
  CSSPJE1EN2_LOCUS4976 [CAK9861981.1]
  CSSPJE1EN2_LOCUS1154 [CAK9858159.1]
  CSSPJE1EN2_LOCUS17719 [CAK9875470.1]
  CSSPJE1EN2_LOCUS8244 [CAK9865249.1]
  CSSPJE1EN2_LOCUS18470 [CAK9876248.1]
GT116
  CSSPJE1EN2_LOCUS8615 [CAK9865620.1]
  CSSPJE1EN2_LOCUS3263 [CAK9860268.1]
  CSSPJE1EN2_LOCUS18533 [CAK9876311.1]
  CSSPJE1EN2_LOCUS23118 [CAK9881762.1]
  CSSPJE1EN2_LOCUS1339 [CAK9858344.1]
GTnc
  CSSPJE1EN2_LOCUS8497 [CAK9865502.1]
  CSSPJE1EN2_LOCUS18104 [CAK9875882.1]
  CSSPJE1EN2_LOCUS24218 [CAK9882967.1]
  CSSPJE1EN2_LOCUS22509 [CAK9881110.1]
  CSSPJE1EN2_LOCUS1033 [CAK9858038.1]
  CSSPJE1EN2_LOCUS21111 [CAK9879616.1]
  CSSPJE1EN2_LOCUS17225 (fragment) [CAK9874976.1]
  CSSPJE1EN2_LOCUS24193 [CAK9882942.1]
  CSSPJE1EN2_LOCUS16521 [CAK9874080.1]
  CSSPJE1EN2_LOCUS22751 [CAK9881395.1]
  CSSPJE1EN2_LOCUS1332 [CAK9858337.1]
  CSSPJE1EN2_LOCUS8179 [CAK9865184.1]
  CSSPJE1EN2_LOCUS1430 [CAK9858435.1]
  CSSPJE1EN2_LOCUS2668 [CAK9859673.1]
PL1
  CSSPJE1EN2_LOCUS21999 [CAK9880600.1]
  CSSPJE1EN2_LOCUS1183 [CAK9858188.1]
  CSSPJE1EN2_LOCUS9390 (fragment) [CAK9866395.1]
  CSSPJE1EN2_LOCUS21897 [CAK9880498.1]
  CSSPJE1EN2_LOCUS23816 [CAK9882565.1]
  CSSPJE1EN2_LOCUS21923 (fragment) [CAK9880524.1]
  CSSPJE1EN2_LOCUS14774 [CAK9872177.1]
  CSSPJE1EN2_LOCUS21922 (fragment) [CAK9880523.1]
  CSSPJE1EN2_LOCUS10060 (fragment) [CAK9867065.1]
  CSSPJE1EN2_LOCUS2492 (fragment) [CAK9859497.1]
  CSSPJE1EN2_LOCUS19280 [CAK9877238.1]
  CSSPJE1EN2_LOCUS5196 [CAK9862201.1]
  CSSPJE1EN2_LOCUS20598 [CAK9878923.1]
  CSSPJE1EN2_LOCUS15708 [CAK9873138.1]
  CSSPJE1EN2_LOCUS10207 [CAK9867212.1]
  CSSPJE1EN2_LOCUS2011 (fragment) [CAK9859016.1]
  CSSPJE1EN2_LOCUS20258 [CAK9878472.1]
PL4
  CSSPJE1EN2_LOCUS12804 [CAK9870067.1]
CE4
  CSSPJE1EN2_LOCUS1367 [CAK9858372.1]
CE8
  CSSPJE1EN2_LOCUS5955 [CAK9862960.1]
  CSSPJE1EN2_LOCUS23318 [CAK9881962.1]
  CSSPJE1EN2_LOCUS16265 [CAK9873793.1]
  CSSPJE1EN2_LOCUS16895 [CAK9874578.1]
  CSSPJE1EN2_LOCUS18918 [CAK9876876.1]
  CSSPJE1EN2_LOCUS22067 [CAK9880668.1]
  CSSPJE1EN2_LOCUS1182 [CAK9858187.1]
  CSSPJE1EN2_LOCUS24532 [CAK9883281.1]
  CSSPJE1EN2_LOCUS14817 [CAK9872220.1]
  CSSPJE1EN2_LOCUS13993 [CAK9871325.1]
  CSSPJE1EN2_LOCUS6114 [CAK9863119.1]
  CSSPJE1EN2_LOCUS4867 [CAK9861872.1]
  CSSPJE1EN2_LOCUS11799 (fragment) [CAK9868891.1]
  CSSPJE1EN2_LOCUS1794 [CAK9858799.1]
  CSSPJE1EN2_LOCUS6115 [CAK9863120.1]
  CSSPJE1EN2_LOCUS21071 [CAK9879558.1]
  CSSPJE1EN2_LOCUS3028 [CAK9860033.1]
  CSSPJE1EN2_LOCUS18913 (fragment) [CAK9876871.1]
  CSSPJE1EN2_LOCUS14773 [CAK9872176.1]
  CSSPJE1EN2_LOCUS5681 [CAK9862686.1]
  CSSPJE1EN2_LOCUS6598 [CAK9863603.1]
  CSSPJE1EN2_LOCUS20253 [CAK9878467.1]
  CSSPJE1EN2_LOCUS18788 [CAK9876746.1]
  CSSPJE1EN2_LOCUS7747 [CAK9864752.1]
  CSSPJE1EN2_LOCUS18912 (fragment) [CAK9876870.1]
  CSSPJE1EN2_LOCUS22975 [CAK9881619.1]
  CSSPJE1EN2_LOCUS7170 [CAK9864175.1]
  CSSPJE1EN2_LOCUS18910 [CAK9876868.1]
  CSSPJE1EN2_LOCUS21898 [CAK9880499.1]
  CSSPJE1EN2_LOCUS6821 [CAK9863826.1]
CE11
  CSSPJE1EN2_LOCUS8645 [CAK9865650.1]
CE13
  CSSPJE1EN2_LOCUS1800 [CAK9858805.1]
  CSSPJE1EN2_LOCUS14957 [CAK9872360.1]
AA1
  CSSPJE1EN2_LOCUS145 [CAK9857150.1]
  CSSPJE1EN2_LOCUS17759 [CAK9875510.1]
  CSSPJE1EN2_LOCUS5756 [CAK9862761.1]
  CSSPJE1EN2_LOCUS3985 [CAK9860990.1]
  CSSPJE1EN2_LOCUS5864 [CAK9862869.1]
  CSSPJE1EN2_LOCUS21646 [CAK9880157.1]
  CSSPJE1EN2_LOCUS5752 (fragment) [CAK9862757.1]
AA2
  CSSPJE1EN2_LOCUS5224 [CAK9862229.1]
  CSSPJE1EN2_LOCUS10329 [CAK9867334.1]
  CSSPJE1EN2_LOCUS21876 [CAK9880477.1]
  CSSPJE1EN2_LOCUS4983 [CAK9861988.1]
  CSSPJE1EN2_LOCUS15355 [CAK9872785.1]
  CSSPJE1EN2_LOCUS11234 [CAK9868239.1]
  CSSPJE1EN2_LOCUS18240 [CAK9876018.1]
  CSSPJE1EN2_LOCUS24306 [CAK9883055.1]
  CSSPJE1EN2_LOCUS21402 (fragment) [CAK9879913.1]
AA3
  CSSPJE1EN2_LOCUS6145 [CAK9863150.1]
  CSSPJE1EN2_LOCUS6144 [CAK9863149.1]
  CSSPJE1EN2_LOCUS6142 (fragment) [CAK9863147.1]
  CSSPJE1EN2_LOCUS8737 [CAK9865742.1]
  CSSPJE1EN2_LOCUS3360 [CAK9860365.1]
AA5
  CSSPJE1EN2_LOCUS18246 [CAK9876024.1]
  CSSPJE1EN2_LOCUS17396 [CAK9875147.1]
  CSSPJE1EN2_LOCUS3894 [CAK9860899.1]
  CSSPJE1EN2_LOCUS11673 [CAK9868714.1]
  CSSPJE1EN2_LOCUS19723 [CAK9877898.1]
  CSSPJE1EN2_LOCUS17285 [CAK9875036.1]
  CSSPJE1EN2_LOCUS18299 [CAK9876077.1]
  CSSPJE1EN2_LOCUS7972 [CAK9864977.1]
  CSSPJE1EN2_LOCUS16640 [CAK9874199.1]
  CSSPJE1EN2_LOCUS24067 [CAK9882816.1]
  CSSPJE1EN2_LOCUS19503 [CAK9877678.1]
  CSSPJE1EN2_LOCUS10352 [CAK9867357.1]
  CSSPJE1EN2_LOCUS6570 [CAK9863575.1]
  CSSPJE1EN2_LOCUS2907 [CAK9859912.1]
  CSSPJE1EN2_LOCUS12935 [CAK9870198.1]
  CSSPJE1EN2_LOCUS9570 [CAK9866575.1]
  CSSPJE1EN2_LOCUS6258 [CAK9863263.1]
  CSSPJE1EN2_LOCUS7973 [CAK9864978.1]
  CSSPJE1EN2_LOCUS24395 (fragment) [CAK9883144.1]
  CSSPJE1EN2_LOCUS8292 [CAK9865297.1]
  CSSPJE1EN2_LOCUS4516 [CAK9861521.1]
  CSSPJE1EN2_LOCUS18624 [CAK9876471.1]
  CSSPJE1EN2_LOCUS15188 [CAK9872618.1]
  CSSPJE1EN2_LOCUS11088 [CAK9868093.1]
  CSSPJE1EN2_LOCUS22804 [CAK9881448.1]
  CSSPJE1EN2_LOCUS10697 [CAK9867702.1]
  CSSPJE1EN2_LOCUS8591 [CAK9865596.1]
  CSSPJE1EN2_LOCUS24066 [CAK9882815.1]
  CSSPJE1EN2_LOCUS16706 [CAK9874265.1]
  CSSPJE1EN2_LOCUS17406 [CAK9875157.1]
  CSSPJE1EN2_LOCUS2460 [CAK9859465.1]
  CSSPJE1EN2_LOCUS8291 [CAK9865296.1]
  CSSPJE1EN2_LOCUS13751 [CAK9871083.1]
AA5+GH16
  CSSPJE1EN2_LOCUS2511 [CAK9859516.1]
AA6
  CSSPJE1EN2_LOCUS22647 [CAK9881253.1]
  CSSPJE1EN2_LOCUS15195 [CAK9872625.1]
  CSSPJE1EN2_LOCUS18158 [CAK9875936.1]
AAnc
  CSSPJE1EN2_LOCUS7773 [CAK9864778.1]
  CSSPJE1EN2_LOCUS10248 [CAK9867253.1]
  CSSPJE1EN2_LOCUS6594 [CAK9863599.1]
  CSSPJE1EN2_LOCUS7778 [CAK9864783.1]
  CSSPJE1EN2_LOCUS37 [CAK9857042.1]
CBM18
  CSSPJE1EN2_LOCUS20437 [CAK9878651.1]
CBM18+CBM18+GH19+CBM18+GH19
  CSSPJE1EN2_LOCUS6908 [CAK9863913.1]
CBM18+GH19
  CSSPJE1EN2_LOCUS6926 [CAK9863931.1]
  CSSPJE1EN2_LOCUS12932 [CAK9870195.1]
  CSSPJE1EN2_LOCUS12929 [CAK9870192.1]
  CSSPJE1EN2_LOCUS12554 [CAK9869808.1]
CBM20
  CSSPJE1EN2_LOCUS22709 [CAK9881353.1]
CBM20+CBM20+GH77
  CSSPJE1EN2_LOCUS24030 [CAK9882779.1]
CBM25
  CSSPJE1EN2_LOCUS5485 [CAK9862490.1]
CBM41+CBM48+GH13
  CSSPJE1EN2_LOCUS18374 [CAK9876152.1]
CBM43
  CSSPJE1EN2_LOCUS2703 [CAK9859708.1]
  CSSPJE1EN2_LOCUS23525 (fragment) [CAK9882169.1]
  CSSPJE1EN2_LOCUS5644 [CAK9862649.1]
  CSSPJE1EN2_LOCUS1741 [CAK9858746.1]
CBM45+CBM45
  CSSPJE1EN2_LOCUS10717 [CAK9867722.1]
CBM48
  CSSPJE1EN2_LOCUS15710 [CAK9873140.1]
  CSSPJE1EN2_LOCUS8230 [CAK9865235.1]
  CSSPJE1EN2_LOCUS3037 [CAK9860042.1]
  CSSPJE1EN2_LOCUS8807 [CAK9865812.1]
  CSSPJE1EN2_LOCUS2605 [CAK9859610.1]
  CSSPJE1EN2_LOCUS4167 [CAK9861172.1]
  CSSPJE1EN2_LOCUS11720 [CAK9868761.1]
  CSSPJE1EN2_LOCUS2221 [CAK9859226.1]
  CSSPJE1EN2_LOCUS13870 [CAK9871202.1]
  CSSPJE1EN2_LOCUS20803 [CAK9879239.1]
  CSSPJE1EN2_LOCUS4697 [CAK9861702.1]
CBM48+GH13
  CSSPJE1EN2_LOCUS1074 [CAK9858079.1]
  CSSPJE1EN2_LOCUS3127 [CAK9860132.1]
  CSSPJE1EN2_LOCUS4201 [CAK9861206.1]
  CSSPJE1EN2_LOCUS4079 [CAK9861084.1]
  CSSPJE1EN2_LOCUS14292 [CAK9871624.1]
CBM50
  CSSPJE1EN2_LOCUS9692 [CAK9866697.1]
  CSSPJE1EN2_LOCUS7428 [CAK9864433.1]
  CSSPJE1EN2_LOCUS12748 [CAK9870011.1]
  CSSPJE1EN2_LOCUS16971 [CAK9874722.1]
  CSSPJE1EN2_LOCUS3629 [CAK9860634.1]
  CSSPJE1EN2_LOCUS10884 [CAK9867889.1]
  CSSPJE1EN2_LOCUS2369 [CAK9859374.1]
  CSSPJE1EN2_LOCUS19611 [CAK9877786.1]
  CSSPJE1EN2_LOCUS16493 [CAK9874052.1]
  CSSPJE1EN2_LOCUS1604 [CAK9858609.1]
  CSSPJE1EN2_LOCUS19377 [CAK9877552.1]
CBM50+CBM50
  CSSPJE1EN2_LOCUS16141 [CAK9873669.1]
  CSSPJE1EN2_LOCUS18431 [CAK9876209.1]
  CSSPJE1EN2_LOCUS15924 [CAK9873401.1]
  CSSPJE1EN2_LOCUS7889 [CAK9864894.1]
  CSSPJE1EN2_LOCUS13709 [CAK9871041.1]
CBM50+CBM50+GH22
  CSSPJE1EN2_LOCUS983 [CAK9857988.1]
CBM95+GT92
  CSSPJE1EN2_LOCUS4895 [CAK9861900.1]
  CSSPJE1EN2_LOCUS123 [CAK9857128.1]
  CSSPJE1EN2_LOCUS24555 [CAK9883304.1]
  CSSPJE1EN2_LOCUS22242 [CAK9880843.1]
  CSSPJE1EN2_LOCUS18858 [CAK9876816.1]
CBMnc
  CSSPJE1EN2_LOCUS4221 [CAK9861226.1]
  CSSPJE1EN2_LOCUS20495 [CAK9878718.1]
  CSSPJE1EN2_LOCUS24367 [CAK9883116.1]
CBMnc+CBMnc
  CSSPJE1EN2_LOCUS7531 [CAK9864536.1]
  CSSPJE1EN2_LOCUS2945 [CAK9859950.1]
  CSSPJE1EN2_LOCUS11445 [CAK9868486.1]
  CSSPJE1EN2_LOCUS19950 [CAK9878136.1]
  CSSPJE1EN2_LOCUS6205 [CAK9863210.1]
  CSSPJE1EN2_LOCUS7537 [CAK9864542.1]
CBMnc+CBMnc+CBMnc+CBMnc+GH10
  CSSPJE1EN2_LOCUS16011 [CAK9873539.1]
  CSSPJE1EN2_LOCUS6203 [CAK9863208.1]